L-tyrosine biosynthesis in Tenebrionibacter intestinalis

Class: Amino-acid biosynthesis. Proteins placed by automatic annotation (unreviewed entries).

Sub-pathway: (4-hydroxyphenyl)pyruvate from prephenate (NAD(+) route)
Step 1 of 1: prephenate dehydrogenase (EC 1.3.1.12); chorismate mutase (EC 5.4.99.5). Genes: tyrA (JJB97_14035, A0A8K0V421)
  prephenate + NAD(+) = 3-(4-hydroxyphenyl)pyruvate + CO2 + NADH [RHEA:13869]
  chorismate = prephenate [RHEA:13897]
